Isoleucine, leucine, valine biosynthesis in Nibricoccus aquaticus HZ-65

Genome GCF_002310495.1 (Verrucomicrobiota); 10 of 11 orthologous groups present.

- IlvA, Threonine deaminase (COG1171; EC 4.3.1.19): CMV30_RS10375 (WP_096055958.1, 330 aa), CMV30_RS11870 (WP_245844149.1, 401 aa)
  L-threonine = 2-oxobutanoate + NH4(+)
- IlvB, Acetolactate synthase large subunit (COG0028; EC 2.2.1.6): CMV30_RS14325 (WP_096056672.1, 595 aa)
  2 pyruvate + H(+) = (2S)-2-acetolactate + CO2
- IlvH, Acetolactate synthase small subunit (COG0440; EC 2.2.1.6): CMV30_RS00545 (WP_096054219.1, 156 aa), CMV30_RS09765 (WP_096055851.1, 113 aa)
  2 pyruvate + H(+) = (2S)-2-acetolactate + CO2
- IlvC, Ketol-acid reductoisomerase (COG0059; EC 1.1.1.86): CMV30_RS00540 (WP_096054218.1, 341 aa)
  (1) (2R)-2,3-dihydroxy-3-methylbutanoate + NADP(+) = (2S)-2-acetolactate + NADPH + H(+). (2) (2R,3R)-2,3-dihydroxy-3-methylpentanoate + NADP(+) = (S)-2-ethyl-2-hydroxy-3-oxobutanoate + NADPH + H(+)
- IlvD, Dihydroxyacid dehydratase (COG0129; EC 4.2.1.9): CMV30_RS01830 (WP_096057564.1, 574 aa)
  (2R)-2,3-dihydroxy-3-methylbutanoate = 3-methyl-2-oxobutanoate + H2O
- LeuA, Isopropylmalate synthase (COG0119; EC 2.3.3.13): CMV30_RS14935 (WP_096056775.1, 554 aa), CMV30_RS17520 (WP_096057849.1, 522 aa)
  3-methyl-2-oxobutanoate + acetyl-CoA + H2O = (2S)-2-isopropylmalate + CoA + H(+)
- LeuC, 3-isopropylmalate dehydratase large subunit (COG0065; EC 4.2.1.33): CMV30_RS02170 (WP_096054497.1, 470 aa)
  (2R,3S)-3-isopropylmalate = (2S)-2-isopropylmalate
- LeuD, 3-isopropylmalate dehydratase small subunit (COG0066; EC 4.2.1.33): CMV30_RS02165 (WP_096054496.1, 200 aa)
  (2R,3S)-3-isopropylmalate = (2S)-2-isopropylmalate
- IlvE, Branched-chain amino acid aminotransferase (COG0115; EC 2.6.1.42): CMV30_RS11835 (WP_138223265.1, 266 aa), CMV30_RS16000 (WP_096056958.1, 288 aa)
  L-leucine + 2-oxoglutarate = 4-methyl-2-oxopentanoate + L-glutamate
- AspB, Alanine aminotransferase (COG0436; EC 2.6.1.2): CMV30_RS02850 (WP_096054621.1, 393 aa), CMV30_RS05835 (WP_096055145.1, 383 aa), CMV30_RS10815 (WP_096056039.1, 407 aa), CMV30_RS15515 (WP_096056878.1, 397 aa)
  L-alanine + 2-oxoglutarate = pyruvate + L-glutamate
Not found in this genome: TyrB (COG1448)
